Upstream protein: Cadm1
Organism: Rattus norvegicus (translated from human by orthology)
Modification: phosphorylation
Evidence: text mining, prediction, high-throughput screens or automatic expansion of pathway diagrams; not curated as such by hand; the effect may be indirect
Protein name: Cell adhesion molecule 1

Proteins and sites reported downstream:
1. Yap1: Ser112 [REACH, Sparser; PMID 31069869]; Ser127 [REACH, Sparser; PMID 31069869]